maker-scaffold2300-augustus-gene-1.15 targets
Eragrostis tef, PlantRegMap

Method: promoter scan with the factor's binding motif, no further support

Genes with the motif in their promoter (509):
augustus_masked-scaffold1005-abinit-gene-0.2, augustus_masked-scaffold105-abinit-gene-5.18, augustus_masked-scaffold1064-abinit-gene-1.8, augustus_masked-scaffold11652-abinit-gene-0.0, augustus_masked-scaffold1366-abinit-gene-0.0, augustus_masked-scaffold1456-abinit-gene-1.6, augustus_masked-scaffold14689-abinit-gene-0.3, augustus_masked-scaffold21434-abinit-gene-0.0, augustus_masked-scaffold21999-abinit-gene-0.0, augustus_masked-scaffold2261-abinit-gene-0.1, augustus_masked-scaffold2267-abinit-gene-0.2, augustus_masked-scaffold2290-abinit-gene-1.3, augustus_masked-scaffold2492-abinit-gene-0.6, augustus_masked-scaffold2567-abinit-gene-0.1, augustus_masked-scaffold2715-abinit-gene-0.3, augustus_masked-scaffold2715-abinit-gene-0.6, augustus_masked-scaffold3058-abinit-gene-0.2, augustus_masked-scaffold3171-abinit-gene-0.5, augustus_masked-scaffold3420-abinit-gene-0.11, augustus_masked-scaffold3463-abinit-gene-0.7, augustus_masked-scaffold3701-abinit-gene-0.6, augustus_masked-scaffold3701-abinit-gene-0.9, augustus_masked-scaffold3961-abinit-gene-0.2, augustus_masked-scaffold416-abinit-gene-2.11, augustus_masked-scaffold430-abinit-gene-0.4,
augustus_masked-scaffold430-abinit-gene-0.5, augustus_masked-scaffold46-abinit-gene-0.11, augustus_masked-scaffold462-abinit-gene-3.4, augustus_masked-scaffold5121-abinit-gene-0.0, augustus_masked-scaffold5159-abinit-gene-0.3, augustus_masked-scaffold5244-abinit-gene-0.0, augustus_masked-scaffold5252-abinit-gene-1.1, augustus_masked-scaffold6243-abinit-gene-0.7, augustus_masked-scaffold632-abinit-gene-0.9, augustus_masked-scaffold7335-abinit-gene-0.3, augustus_masked-scaffold7362-abinit-gene-0.4, augustus_masked-scaffold773-abinit-gene-0.8, augustus_masked-scaffold7933-abinit-gene-0.1, augustus_masked-scaffold8193-abinit-gene-0.1, augustus_masked-scaffold8800-abinit-gene-0.2, augustus_masked-scaffold9300-abinit-gene-0.2, augustus_masked-scaffold9300-abinit-gene-0.3, augustus_masked-scaffold9320-abinit-gene-0.2, maker-scaffold10002-snap-gene-0.51, maker-scaffold1012-snap-gene-1.16, maker-scaffold1015-snap-gene-0.13, maker-scaffold1022-snap-gene-0.28, maker-scaffold1027-augustus-gene-0.20, maker-scaffold1027-snap-gene-1.51, maker-scaffold1028-augustus-gene-2.36,
maker-scaffold10284-snap-gene-0.59, maker-scaffold1034-snap-gene-1.28, maker-scaffold1039-augustus-gene-1.50, maker-scaffold1044-augustus-gene-1.42, maker-scaffold10440-augustus-gene-0.8, maker-scaffold10471-snap-gene-0.27, maker-scaffold105-augustus-gene-3.41, maker-scaffold1052-augustus-gene-1.50, maker-scaffold1056-augustus-gene-1.36, maker-scaffold1057-snap-gene-3.16, maker-scaffold10575-augustus-gene-0.6, maker-scaffold106-snap-gene-1.33, maker-scaffold1062-snap-gene-1.35, maker-scaffold1064-augustus-gene-0.34, maker-scaffold10768-snap-gene-0.18, maker-scaffold10769-snap-gene-0.26, maker-scaffold1093-augustus-gene-0.36, maker-scaffold1093-snap-gene-0.50, maker-scaffold11116-augustus-gene-0.10, maker-scaffold11431-augustus-gene-0.15, maker-scaffold116-snap-gene-1.29, maker-scaffold11676-snap-gene-0.30, maker-scaffold11778-snap-gene-0.22, maker-scaffold12020-augustus-gene-0.5, maker-scaffold12179-snap-gene-0.18,
maker-scaffold12706-augustus-gene-0.44, maker-scaffold1272-augustus-gene-1.39, maker-scaffold1279-augustus-gene-0.19, maker-scaffold1279-augustus-gene-1.35, maker-scaffold1279-snap-gene-0.24, maker-scaffold128-snap-gene-0.43, maker-scaffold1281-snap-gene-1.61, maker-scaffold1293-snap-gene-0.45, maker-scaffold12999-augustus-gene-0.21, maker-scaffold1300-augustus-gene-2.42, maker-scaffold1302-augustus-gene-2.38, maker-scaffold1314-snap-gene-1.37, maker-scaffold1322-snap-gene-0.46, maker-scaffold13385-snap-gene-0.14, maker-scaffold1361-snap-gene-0.39, maker-scaffold1372-augustus-gene-1.32, maker-scaffold1374-snap-gene-0.18, maker-scaffold1375-snap-gene-0.18, maker-scaffold1407-snap-gene-1.41, maker-scaffold14236-augustus-gene-0.9, maker-scaffold14321-augustus-gene-0.2, maker-scaffold14322-snap-gene-0.6, maker-scaffold1456-augustus-gene-2.32, maker-scaffold15-snap-gene-0.47, maker-scaffold1515-augustus-gene-0.28,
maker-scaffold1536-snap-gene-2.55, maker-scaffold15428-snap-gene-0.12, maker-scaffold15919-snap-gene-0.18, maker-scaffold1604-augustus-gene-2.19, maker-scaffold1605-snap-gene-1.53, maker-scaffold1622-augustus-gene-0.33, maker-scaffold1636-augustus-gene-2.33, maker-scaffold1668-snap-gene-0.44, maker-scaffold1668-snap-gene-0.52, maker-scaffold1672-augustus-gene-1.29, maker-scaffold1673-snap-gene-0.56, maker-scaffold16929-augustus-gene-0.12, maker-scaffold1728-augustus-gene-0.39, maker-scaffold17415-augustus-gene-0.20, maker-scaffold1756-augustus-gene-0.44, maker-scaffold1757-augustus-gene-2.55, maker-scaffold1762-augustus-gene-0.29, maker-scaffold1783-augustus-gene-0.19, maker-scaffold1794-augustus-gene-0.30, maker-scaffold1795-augustus-gene-0.27, maker-scaffold1798-snap-gene-0.54, maker-scaffold1808-augustus-gene-1.25, maker-scaffold1813-augustus-gene-0.33, maker-scaffold1825-snap-gene-0.30, maker-scaffold183-snap-gene-0.44,
maker-scaffold186-augustus-gene-0.30, maker-scaffold18839-augustus-gene-0.10, maker-scaffold18841-augustus-gene-0.4, maker-scaffold1892-augustus-gene-1.27, maker-scaffold1894-augustus-gene-0.37, maker-scaffold1896-augustus-gene-0.29, maker-scaffold190-augustus-gene-2.32, maker-scaffold1919-snap-gene-1.24, maker-scaffold1934-snap-gene-0.56, maker-scaffold1949-augustus-gene-1.17, maker-scaffold1963-augustus-gene-0.14, maker-scaffold1993-augustus-gene-0.32, maker-scaffold1994-augustus-gene-1.38, maker-scaffold20-snap-gene-0.31, maker-scaffold2006-augustus-gene-0.21, maker-scaffold202-snap-gene-2.41, maker-scaffold20295-snap-gene-0.14, maker-scaffold2067-augustus-gene-0.30, maker-scaffold2085-augustus-gene-1.36, maker-scaffold2085-snap-gene-1.44, maker-scaffold209-snap-gene-0.40, maker-scaffold2094-augustus-gene-0.11, maker-scaffold2099-augustus-gene-0.22, maker-scaffold21-augustus-gene-2.32, maker-scaffold2112-augustus-gene-0.33,
maker-scaffold213-augustus-gene-0.21, maker-scaffold2130-augustus-gene-2.26, maker-scaffold2205-snap-gene-0.38, maker-scaffold2205-snap-gene-0.44, maker-scaffold2208-snap-gene-0.5, maker-scaffold2242-augustus-gene-0.27, maker-scaffold2278-snap-gene-0.32, maker-scaffold2312-snap-gene-1.57, maker-scaffold233-augustus-gene-0.26, maker-scaffold2349-snap-gene-0.27, maker-scaffold2360-snap-gene-0.57, maker-scaffold2368-augustus-gene-0.29, maker-scaffold2389-snap-gene-0.32, maker-scaffold2397-snap-gene-0.33, maker-scaffold2440-snap-gene-0.7, maker-scaffold2443-augustus-gene-1.33, maker-scaffold2525-snap-gene-0.41, maker-scaffold2536-augustus-gene-0.41, maker-scaffold2560-snap-gene-0.7, maker-scaffold2561-snap-gene-0.35, maker-scaffold2578-augustus-gene-0.31, maker-scaffold2676-augustus-gene-0.51, maker-scaffold2688-snap-gene-0.54, maker-scaffold269-augustus-gene-1.31, maker-scaffold2694-augustus-gene-0.27,
maker-scaffold27-snap-gene-0.32, maker-scaffold2703-augustus-gene-0.29, maker-scaffold2706-augustus-gene-0.32, maker-scaffold2713-snap-gene-0.27, maker-scaffold2724-augustus-gene-0.41, maker-scaffold2755-augustus-gene-0.18, maker-scaffold277-augustus-gene-0.13, maker-scaffold2776-augustus-gene-0.31, maker-scaffold2788-snap-gene-1.49, maker-scaffold2814-snap-gene-1.36, maker-scaffold282-augustus-gene-1.37, maker-scaffold2823-snap-gene-0.4, maker-scaffold2868-snap-gene-1.62, maker-scaffold2876-snap-gene-1.33, maker-scaffold2894-augustus-gene-1.33, maker-scaffold2905-snap-gene-1.54, maker-scaffold2908-augustus-gene-0.14, maker-scaffold2913-augustus-gene-5.14, maker-scaffold2940-snap-gene-1.17, maker-scaffold296-augustus-gene-1.42, maker-scaffold301-snap-gene-0.29, maker-scaffold3010-augustus-gene-1.28, maker-scaffold304-augustus-gene-1.36, maker-scaffold305-augustus-gene-0.24, maker-scaffold306-augustus-gene-1.45,
maker-scaffold3078-snap-gene-0.22, maker-scaffold3102-augustus-gene-1.30, maker-scaffold3102-augustus-gene-1.34, maker-scaffold3105-augustus-gene-0.10, maker-scaffold3107-augustus-gene-0.28, maker-scaffold3108-augustus-gene-0.28, maker-scaffold3123-augustus-gene-1.31, maker-scaffold3123-snap-gene-1.35, maker-scaffold3126-snap-gene-1.15, maker-scaffold315-augustus-gene-0.27, maker-scaffold3167-augustus-gene-1.51, maker-scaffold3196-snap-gene-0.46, maker-scaffold3204-snap-gene-0.35, maker-scaffold3207-augustus-gene-0.23, maker-scaffold3211-augustus-gene-0.27, maker-scaffold3213-snap-gene-1.55, maker-scaffold3215-augustus-gene-0.31, maker-scaffold322-augustus-gene-0.26, maker-scaffold322-snap-gene-0.32, maker-scaffold3244-augustus-gene-0.29, maker-scaffold3267-augustus-gene-1.24, maker-scaffold3267-augustus-gene-2.38, maker-scaffold3270-augustus-gene-0.41, maker-scaffold3286-snap-gene-0.38, maker-scaffold3289-augustus-gene-0.24,
maker-scaffold3338-augustus-gene-0.22, maker-scaffold3346-snap-gene-0.23, maker-scaffold3392-augustus-gene-0.54, maker-scaffold3397-snap-gene-0.32, maker-scaffold3400-snap-gene-0.44, maker-scaffold3405-snap-gene-1.40, maker-scaffold3419-augustus-gene-1.22, maker-scaffold3420-snap-gene-0.44, maker-scaffold3423-snap-gene-0.46, maker-scaffold3455-snap-gene-0.34, maker-scaffold346-augustus-gene-4.12, maker-scaffold3488-snap-gene-0.39, maker-scaffold3506-snap-gene-0.39, maker-scaffold3522-augustus-gene-0.23, maker-scaffold3601-snap-gene-0.35, maker-scaffold3612-augustus-gene-0.16, maker-scaffold362-augustus-gene-0.28, maker-scaffold362-snap-gene-1.60, maker-scaffold3662-snap-gene-0.14, maker-scaffold3670-snap-gene-0.25, maker-scaffold3672-snap-gene-0.35, maker-scaffold3672-snap-gene-0.37, maker-scaffold3682-augustus-gene-2.28, maker-scaffold3695-snap-gene-0.27, maker-scaffold370-snap-gene-0.27,
maker-scaffold3701-snap-gene-0.50, maker-scaffold3705-snap-gene-3.51, maker-scaffold3709-augustus-gene-0.8, maker-scaffold371-augustus-gene-0.37, maker-scaffold371-augustus-gene-1.44, maker-scaffold3761-augustus-gene-0.38, maker-scaffold380-augustus-gene-2.51, maker-scaffold3851-snap-gene-1.56, maker-scaffold3854-snap-gene-0.41, maker-scaffold3859-augustus-gene-0.18, maker-scaffold3859-augustus-gene-0.20, maker-scaffold3866-snap-gene-1.20, maker-scaffold390-snap-gene-1.34, maker-scaffold3981-augustus-gene-0.2, maker-scaffold4056-snap-gene-0.19, maker-scaffold4093-snap-gene-0.19, maker-scaffold4103-augustus-gene-2.38, maker-scaffold4145-snap-gene-1.21, maker-scaffold4159-augustus-gene-1.21, maker-scaffold4186-snap-gene-0.37, maker-scaffold4186-snap-gene-1.6, maker-scaffold4194-snap-gene-2.38, maker-scaffold4216-augustus-gene-1.36, maker-scaffold422-augustus-gene-0.9, maker-scaffold4235-augustus-gene-1.9,
maker-scaffold4253-augustus-gene-0.36, maker-scaffold4297-snap-gene-0.36, maker-scaffold434-augustus-gene-0.29, maker-scaffold4342-augustus-gene-1.26, maker-scaffold4342-augustus-gene-2.15, maker-scaffold4343-augustus-gene-0.12, maker-scaffold4343-augustus-gene-0.13, maker-scaffold4359-snap-gene-1.41, maker-scaffold4367-augustus-gene-0.16, maker-scaffold4369-snap-gene-0.34, maker-scaffold438-augustus-gene-1.17, maker-scaffold4398-augustus-gene-0.16, maker-scaffold4407-augustus-gene-0.18, maker-scaffold4414-augustus-gene-0.39, maker-scaffold4426-snap-gene-0.22, maker-scaffold446-augustus-gene-0.30, maker-scaffold449-augustus-gene-0.29, maker-scaffold4496-snap-gene-1.22, maker-scaffold45-augustus-gene-0.20, maker-scaffold45-augustus-gene-0.21, maker-scaffold4500-augustus-gene-0.34, maker-scaffold4500-snap-gene-0.40, maker-scaffold458-snap-gene-1.47, maker-scaffold4595-snap-gene-1.35, maker-scaffold4608-snap-gene-1.48,
maker-scaffold4621-augustus-gene-0.34, maker-scaffold4662-snap-gene-1.39, maker-scaffold473-snap-gene-1.31, maker-scaffold474-augustus-gene-0.36, maker-scaffold4759-augustus-gene-0.7, maker-scaffold4795-augustus-gene-1.33, maker-scaffold4798-snap-gene-1.36, maker-scaffold4832-snap-gene-0.23, maker-scaffold4852-augustus-gene-0.19, maker-scaffold4866-snap-gene-0.30, maker-scaffold489-augustus-gene-1.57, maker-scaffold4897-snap-gene-0.30, maker-scaffold4911-snap-gene-0.32, maker-scaffold4935-augustus-gene-0.28, maker-scaffold494-snap-gene-0.26, maker-scaffold4970-augustus-gene-0.32, maker-scaffold4998-snap-gene-0.27, maker-scaffold5002-augustus-gene-0.42, maker-scaffold5002-augustus-gene-1.34, maker-scaffold5004-augustus-gene-0.12, maker-scaffold5029-snap-gene-0.26, maker-scaffold5029-snap-gene-0.30, maker-scaffold5041-snap-gene-1.46, maker-scaffold5041-snap-gene-1.56, maker-scaffold5056-snap-gene-0.21,
maker-scaffold5081-augustus-gene-0.33, maker-scaffold51-augustus-gene-3.46, maker-scaffold5159-augustus-gene-0.34, maker-scaffold52-augustus-gene-0.29, maker-scaffold520-augustus-gene-2.42, maker-scaffold5202-snap-gene-0.57, maker-scaffold5243-augustus-gene-1.11, maker-scaffold5311-snap-gene-2.34, maker-scaffold532-augustus-gene-0.18, maker-scaffold5326-augustus-gene-0.16, maker-scaffold5332-augustus-gene-0.27, maker-scaffold5344-snap-gene-0.14, maker-scaffold5345-augustus-gene-1.32, maker-scaffold535-augustus-gene-1.20, maker-scaffold5369-snap-gene-0.39, maker-scaffold5391-augustus-gene-0.14, maker-scaffold5410-snap-gene-0.24, maker-scaffold5427-snap-gene-0.10, maker-scaffold5463-augustus-gene-0.20, maker-scaffold5550-snap-gene-1.45, maker-scaffold5601-augustus-gene-0.32, maker-scaffold561-snap-gene-1.58, maker-scaffold5617-augustus-gene-0.41, maker-scaffold5617-augustus-gene-0.45, maker-scaffold562-augustus-gene-3.9,
maker-scaffold5625-augustus-gene-0.31, maker-scaffold5661-augustus-gene-0.6, maker-scaffold5667-snap-gene-0.37, maker-scaffold5668-snap-gene-0.38, maker-scaffold5700-augustus-gene-0.18, maker-scaffold5731-augustus-gene-0.38, maker-scaffold5803-augustus-gene-0.32, maker-scaffold585-snap-gene-1.59, maker-scaffold5854-augustus-gene-0.38, maker-scaffold5884-augustus-gene-0.28, maker-scaffold5898-augustus-gene-0.31, maker-scaffold590-snap-gene-0.41, maker-scaffold5907-snap-gene-0.27, maker-scaffold5913-augustus-gene-0.33, maker-scaffold5913-augustus-gene-2.35, maker-scaffold594-augustus-gene-0.22, maker-scaffold6020-augustus-gene-1.28, maker-scaffold6033-snap-gene-1.27, maker-scaffold6042-snap-gene-1.54, maker-scaffold6066-snap-gene-0.34, maker-scaffold6072-augustus-gene-0.27, maker-scaffold610-augustus-gene-1.41, maker-scaffold6158-augustus-gene-0.41, maker-scaffold6179-snap-gene-0.10, maker-scaffold6229-snap-gene-0.68,
maker-scaffold6245-snap-gene-1.30, maker-scaffold629-snap-gene-3.30, maker-scaffold630-snap-gene-2.46, maker-scaffold6345-snap-gene-1.34, maker-scaffold6355-augustus-gene-0.5, maker-scaffold640-snap-gene-0.28, maker-scaffold6517-snap-gene-0.37, maker-scaffold653-augustus-gene-0.30, maker-scaffold6556-augustus-gene-0.26, maker-scaffold6624-augustus-gene-0.18, maker-scaffold6709-snap-gene-0.18, maker-scaffold6813-augustus-gene-0.10, maker-scaffold6824-snap-gene-0.38, maker-scaffold6973-augustus-gene-0.23, maker-scaffold698-augustus-gene-1.12, maker-scaffold7009-augustus-gene-1.37, maker-scaffold7065-augustus-gene-0.11, maker-scaffold709-augustus-gene-0.29, maker-scaffold71-augustus-gene-0.32, maker-scaffold7126-augustus-gene-0.39, maker-scaffold7129-snap-gene-0.10, maker-scaffold7192-augustus-gene-0.36, maker-scaffold7202-snap-gene-0.43, maker-scaffold7338-snap-gene-0.39, maker-scaffold7401-augustus-gene-1.27,
maker-scaffold741-snap-gene-0.28, maker-scaffold741-snap-gene-0.30, maker-scaffold7455-snap-gene-0.18, maker-scaffold747-snap-gene-0.39, maker-scaffold7471-snap-gene-0.18, maker-scaffold7591-snap-gene-1.53, maker-scaffold7611-augustus-gene-0.19, maker-scaffold762-augustus-gene-1.35, maker-scaffold7646-snap-gene-0.22, maker-scaffold7667-snap-gene-0.14, maker-scaffold767-augustus-gene-0.25, maker-scaffold7700-snap-gene-0.36, maker-scaffold781-augustus-gene-0.28, maker-scaffold7874-augustus-gene-1.27, maker-scaffold7883-augustus-gene-0.17, maker-scaffold7888-snap-gene-0.14, maker-scaffold7922-augustus-gene-0.39, maker-scaffold7924-snap-gene-0.43, maker-scaffold7936-snap-gene-0.9, maker-scaffold8012-snap-gene-1.48, maker-scaffold802-augustus-gene-0.23, maker-scaffold8048-augustus-gene-0.31, maker-scaffold8077-augustus-gene-1.35, maker-scaffold8096-augustus-gene-0.37, maker-scaffold8213-snap-gene-0.44,
maker-scaffold8225-augustus-gene-0.40, maker-scaffold8228-augustus-gene-0.33, maker-scaffold8236-snap-gene-0.24, maker-scaffold8250-augustus-gene-0.17, maker-scaffold832-augustus-gene-0.34, maker-scaffold8358-snap-gene-0.23, maker-scaffold8418-augustus-gene-0.19, maker-scaffold8462-augustus-gene-0.31, maker-scaffold8490-augustus-gene-0.16, maker-scaffold8520-snap-gene-0.30, maker-scaffold8520-snap-gene-1.16, maker-scaffold8724-snap-gene-0.18, maker-scaffold882-augustus-gene-0.37, maker-scaffold8970-augustus-gene-0.13, maker-scaffold90-snap-gene-0.56, maker-scaffold9013-augustus-gene-1.32, maker-scaffold9022-snap-gene-0.3, maker-scaffold914-augustus-gene-0.39, maker-scaffold9268-augustus-gene-0.35, maker-scaffold9319-augustus-gene-1.17, maker-scaffold937-snap-gene-0.51, maker-scaffold9560-augustus-gene-0.30, maker-scaffold9647-snap-gene-0.25, maker-scaffold9682-snap-gene-1.17, maker-scaffold9720-augustus-gene-0.10,
maker-scaffold973-augustus-gene-3.37, maker-scaffold977-augustus-gene-0.31, maker-scaffold9927-augustus-gene-0.21, maker-scaffold9947-augustus-gene-0.24, maker-scaffold9950-augustus-gene-0.7, maker-scaffold9972-snap-gene-0.54, maker-scaffold9975-augustus-gene-0.48, snap_masked-scaffold10024-abinit-gene-0.4, snap_masked-scaffold1004-abinit-gene-0.34, snap_masked-scaffold10065-abinit-gene-0.8, snap_masked-scaffold10362-abinit-gene-0.6, snap_masked-scaffold1052-abinit-gene-1.23, snap_masked-scaffold1064-abinit-gene-1.30, snap_masked-scaffold10732-abinit-gene-0.3, snap_masked-scaffold1097-abinit-gene-0.20, snap_masked-scaffold1118-abinit-gene-2.20, snap_masked-scaffold118-abinit-gene-1.33, snap_masked-scaffold12170-abinit-gene-0.11, snap_masked-scaffold12948-abinit-gene-0.6, snap_masked-scaffold1355-abinit-gene-0.16, snap_masked-scaffold1361-abinit-gene-2.14, snap_masked-scaffold1494-abinit-gene-0.15, snap_masked-scaffold173-abinit-gene-0.16, snap_masked-scaffold1813-abinit-gene-0.12, snap_masked-scaffold2086-abinit-gene-0.11,
snap_masked-scaffold2443-abinit-gene-3.29, snap_masked-scaffold2615-abinit-gene-2.19, snap_masked-scaffold2616-abinit-gene-2.25, snap_masked-scaffold2628-abinit-gene-0.25, snap_masked-scaffold2780-abinit-gene-0.29, snap_masked-scaffold2845-abinit-gene-0.27, snap_masked-scaffold3095-abinit-gene-1.10, snap_masked-scaffold3159-abinit-gene-0.24, snap_masked-scaffold3223-abinit-gene-2.32, snap_masked-scaffold3392-abinit-gene-0.27, snap_masked-scaffold3411-abinit-gene-1.24, snap_masked-scaffold3626-abinit-gene-0.31, snap_masked-scaffold3682-abinit-gene-1.16, snap_masked-scaffold3711-abinit-gene-0.17, snap_masked-scaffold3767-abinit-gene-2.20, snap_masked-scaffold4172-abinit-gene-1.10, snap_masked-scaffold4519-abinit-gene-1.25, snap_masked-scaffold4655-abinit-gene-1.21, snap_masked-scaffold4659-abinit-gene-0.26, snap_masked-scaffold489-abinit-gene-1.46, snap_masked-scaffold4978-abinit-gene-1.14, snap_masked-scaffold5060-abinit-gene-0.26, snap_masked-scaffold5176-abinit-gene-0.5, snap_masked-scaffold5331-abinit-gene-1.16, snap_masked-scaffold5389-abinit-gene-0.13,
snap_masked-scaffold553-abinit-gene-1.18, snap_masked-scaffold5714-abinit-gene-1.21, snap_masked-scaffold5973-abinit-gene-1.11, snap_masked-scaffold620-abinit-gene-0.10, snap_masked-scaffold6241-abinit-gene-0.21, snap_masked-scaffold6768-abinit-gene-0.12, snap_masked-scaffold740-abinit-gene-0.22, snap_masked-scaffold770-abinit-gene-0.20, snap_masked-scaffold8285-abinit-gene-0.20
